Chloroalkane and chloroalkene degradation - Halocatena salina
KEGG pathway haad00625
Organism: Halocatena salina (Prokaryotes > Archaea > Methanobacteriota > Halocatena)
Genes are placed on KEGG's reference pathway by orthology. The organism may not use every step.
Class: Metabolism > Xenobiotics biodegradation and metabolism

## Reactions
Formaldehyde => Formate. Formaldehyde + NAD+ + H2O <=> Formate + NADH + H+ (R00604, EC 1.2.1.46). Catalysed by glutathione-independent formaldehyde dehydrogenase: MW046_17235.
Chloroacetaldehyde => Chloroacetic acid. Chloroacetaldehyde + NAD+ + H2O <=> Chloroacetic acid + NADH + H+ (R05286, EC 1.2.1.3). Catalysed by aldehyde dehydrogenase (NAD+): MW046_09770, MW046_09775, MW046_10220, MW046_13800, MW046_15215, MW046_18255.
Chloroacetic acid => Glycolate. Chloroacetic acid + H2O <=> Glycolate + Hydrochloric acid (R05287, EC 3.8.1.2). Catalysed by 2-haloacid dehalogenase: MW046_02480, MW046_13630.
trans-3-Chloro-2-propene-1-ol => trans-3-Chloroallyl aldehyde. trans-3-Chloro-2-propene-1-ol + NAD+ <=> trans-3-Chloroallyl aldehyde + NADH + H+ (R05233, EC 1.1.1.1). Catalysed by alcohol dehydrogenase, propanol-preferring: MW046_04620.
trans-3-Chloroallyl aldehyde => trans-3-Chloroacrylic acid. trans-3-Chloroallyl aldehyde + H2O <=> trans-3-Chloroacrylic acid + 2 H+ (R05237, EC 1.2.1.3). Catalysed by aldehyde dehydrogenase (NAD+): MW046_09770, MW046_09775, MW046_10220, MW046_13800, MW046_15215, MW046_18255.
cis-3-Chloro-2-propene-1-ol => cis-3-Chloroallyl aldehyde. cis-3-Chloro-2-propene-1-ol + NAD+ <=> cis-3-Chloroallyl aldehyde + NADH + H+ (R05234, EC 1.1.1.1). Catalysed by alcohol dehydrogenase, propanol-preferring: MW046_04620.
cis-3-Chloroallyl aldehyde => cis-3-Chloroacrylic acid. cis-3-Chloroallyl aldehyde + H2O <=> cis-3-Chloroacrylic acid + 2 H+ (R05238, EC 1.2.1.3). Catalysed by aldehyde dehydrogenase (NAD+): MW046_09770, MW046_09775, MW046_10220, MW046_13800, MW046_15215, MW046_18255.
